A pathway in Rattus norvegicus.

Steps of the pathway (the order is not curated; it follows the arrows of the diagram):
1. Hypoxia leads to Epigenetic Histone Modifiers (Hdac1l, Suz12, SUV39H1, Hdac2, Sirt1, Ezh2, Kdm1a, EHMT2)
2. Epigenetic Histone Modifiers (Hdac1l, Suz12, SUV39H1, Hdac2, Sirt1, Ezh2, Kdm1a, EHMT2) inhibits Cdh1 [nucleus]
3. Cdh1 [nucleus] leads to E-Cadherin
4. Asparagine leads to Non-promoter Binding EMT-TFs (Twist1, Foxc2, Gsc2, Tcf4, Six1, Prrx1)
5. Asparagine leads to EMT-TF for binding CDH1 Promoter (Klf8, E47, Zeb1, Zeb2, Snai1, SNAI2, Brachyury)
6. Non-promoter Binding EMT-TFs (Twist1, Foxc2, Gsc2, Tcf4, Six1, Prrx1) inhibits (Elf3, Elf5, Grhl2)
7. (Elf3, Elf5, Grhl2) leads to Cdh1 [nucleus]
8. EMT-TF for binding CDH1 Promoter (Klf8, E47, Zeb1, Zeb2, Snai1, SNAI2, Brachyury) inhibits (Elf3, Elf5, Grhl2)
9. EMT-TF for binding CDH1 Promoter (Klf8, E47, Zeb1, Zeb2, Snai1, SNAI2, Brachyury) inhibits Claudins [nucleus]
10. EMT-TF for binding CDH1 Promoter (Klf8, E47, Zeb1, Zeb2, Snai1, SNAI2, Brachyury) inhibits Cdh1 [nucleus]
11. Claudins [nucleus] leads to EC1/2
12. Twist1 [nucleus] leads to Epigenetic Histone Modifiers (Hdac1l, Suz12, SUV39H1, Hdac2, Sirt1, Ezh2, Kdm1a, EHMT2)
13. Zeb2 [nucleus] leads to Epigenetic Histone Modifiers (Hdac1l, Suz12, SUV39H1, Hdac2, Sirt1, Ezh2, Kdm1a, EHMT2)
14. Snai1 [nucleus] leads to Epigenetic Histone Modifiers (Hdac1l, Suz12, SUV39H1, Hdac2, Sirt1, Ezh2, Kdm1a, EHMT2)
15. Zeb1 [nucleus] leads to Epigenetic Histone Modifiers (Hdac1l, Suz12, SUV39H1, Hdac2, Sirt1, Ezh2, Kdm1a, EHMT2)
16. SNAI2 [nucleus] leads to Epigenetic Histone Modifiers (Hdac1l, Suz12, SUV39H1, Hdac2, Sirt1, Ezh2, Kdm1a, EHMT2)
17. Tgfb1 leads to Kdm1a [nucleus]

Gene products (24): Elf3, Klf8, Cdh1, Hdac1l, Twist1, Suz12, SUV39H1, Tgfb1, Zeb1, Zeb2, Snai1, Snai2, Foxc2, Gsc2, Tcf4, Six1, Prrx1, Elf5, Grhl2, Hdac2, Sirt1, Ezh2, Kdm1a, Ehmt2

This is the pathway: Hallmark of cancer: metastasis and epithelial-to-mesenchymal transition
Rattus norvegicus pathway, WikiPathways WP5469
This pathway was inferred from Homo sapiens pathway WP5469.gpml (WP5469_r141972) with a 84.0% conversion rate.
Classified as: cancer pathway

Epithelial-to-mesenchymal transition (EMT) is a hallmark of cancer metastasis. EMT is a process that allows epithelial cells to lose their epithelial characteristics and gain mesenchymal features, which makes them more invasive and migratory. This process is a key part of tumor progression and metastasis. EMT gives cancer cells stem-cell properties and makes them resistant to chemotherapy drugs.

Notes on components:
- Cdh1: CDH1 Promoter is inhibited
- Tgfb1: "TGF-β" originally